Cell wall organisation > hemicellulose > xylan > biosynthesis > galacturonosyltransferase
Coffea canephora, MapMan bin assignment (PLAZA 5.0)

Identifier: 21.2.2.1.1
Parent bin: Cell wall organisation > hemicellulose > xylan > biosynthesis

Genes assigned to this bin (9):
Cc01_g19880, Cc01_g21200, Cc02_g34630, Cc03_g02800, Cc07_g02770, Cc07_g05170, Cc10_g03410, Cc11_g10580, Cc11_g14010
